A KEGG organism pathway
Organism: Marinithermus hydrothermalis (Prokaryotes > Bacteria > Deinococcota > Marinithermus)
Projected from a reference pathway through KEGG orthologs, so not all of it need apply to this organism.

## Genes
- Marky_0536: 5-formyltetrahydrofolate cyclo-ligase [K01934; EC 6.3.3.2]
- Marky_0748: 5-formyltetrahydrofolate cyclo-ligase [K01934; EC 6.3.3.2]
- Marky_0482: Glycine hydroxymethyltransferase [K00600; EC 2.1.2.1]

Name of this pathway: Folate transport and metabolism - Marinithermus hydrothermalis
KEGG pathway mhd04981
Class: Organismal Systems > Digestive system
